MapMan bin: Protein modification > phosphorylation > TKL protein kinase superfamily > LRR-XIII protein kinase families > protein kinase (LRR-XIIIb)
Species: Phyllostachys edulis
Database: MapMan bin assignment (PLAZA 5.0)
Identifier: 18.4.1.13.2
Parent bin: Protein modification > phosphorylation > TKL protein kinase superfamily > LRR-XIII protein kinase families

Genes assigned to this bin (4):
PH02Gene14470, PH02Gene13033, PH02Gene33577, PH02Gene02624
